Organism: Homo sapiens

Predicted complexes listed under this subunit:
POTEH, [this subunit], POTEA [hu.MAP3]

Subunit: POTEG